L-serine biosynthesis in Pedobacter ginsengisoli

Class: Amino-acid biosynthesis. Proteins placed by automatic annotation (unreviewed entries).

Sub-pathway: L-serine from 3-phospho-D-glycerate
Step 2 of 3: phosphoserine transaminase (EC 2.6.1.52). Genes: serC (CPT03_00320, A0A2D1U090), serC (CPT03_09615, A0A2D1U526), serC (CPT03_13670, A0A2D1U761)
  O-phospho-L-serine + 2-oxoglutarate = 3-phosphooxypyruvate + L-glutamate [RHEA:14329]
  4-(phosphooxy)-L-threonine + 2-oxoglutarate = (R)-3-hydroxy-2-oxo-4-phosphooxybutanoate + L-glutamate [RHEA:16573]
